16bestgem Scytosiphon promiscuus MALE: caffeine degradation III (bacteria, via demethylation)
Organism: Scytosiphon promiscuus
4 reactions and 4 genes.

1. theobromine N3-demethylase (NADH)
   theobromine + NAD(P)H + dioxygen + H+ => 7-methylxanthine + NAD(P)+ + formaldehyde + H2O  (cytosol)
   Genes: predicted_E_siliculosus_1a_M_contig595_13798_1_vs_S-promiscuus_M_contig74

2. caffeine N3-demethylase (NADPH)
   caffeine + NAD(P)H + dioxygen + H+ => paraxanthine + NAD(P)+ + formaldehyde + H2O  (cytosol)
   Genes: predicted_E_siliculosus_1a_M_contig595_13798_1_vs_S-promiscuus_M_contig74

3. xanthine:NAD+ oxidoreductase
   xanthine + NAD+ + H2O <=> urate + NADH + H+  (cytosol)
   Genes: (S_promiscuus_M_contig17_3794_1 and S_promiscuus_M_contig17_3793_1) or (S_promiscuus_M_contig9_18755_1)

4. Xanthine:oxygen oxidoreductase
   xanthine + dioxygen + H2O => urate + hydrogen peroxide  (cytosol)
   Genes: (S_promiscuus_M_contig17_3794_1 and S_promiscuus_M_contig17_3793_1) or (S_promiscuus_M_contig9_18755_1)